Phosphonate and phosphinate metabolism - Erwinia persicina
KEGG pathway epe00440
Organism: Erwinia persicina (Prokaryotes > Bacteria > Enterobacteria > Erwinia)
The steps and any description are KEGG's general ones. This genome's genes are matched to them by orthology.
Class: Metabolism > Metabolism of other amino acids

Natural products containing carbon-phosphorous bonds, so-called C-P compounds, are derivatives of phosphonate and phosphinate with substitution of alkyl group for hydrogen of phosphorus-hydrogen bonds. C-P compounds have been found in many organisms, but only protists and bacteria, mostly Actinobacteria, have biosynthetic capacity. A common reaction in the biosynthetic pathway is C-P bond forming reaction from phosphoenolpyruvate (PEP) to phosphonopyruvate (PnPy) catalyzed by PEP phosphomutase. 2-Aminoethylphosphonate (AEP) is the most abundant C-P compound in the natural world. AEP derivatives include phosphonoprotein, phosphonoglycan, and phosphonolipid. Other known C-P compounds are bioactive substances used in medicine (antibiotics) and agriculture (herbicide) such as fosfomycin, FR-33289, rhizocticin, and bialaphos.

Reactions:
- Phosphoenolpyruvate <=> 3-Phosphonopyruvate (R00661, EC 5.4.2.9). Catalysed by phosphoenolpyruvate phosphomutase: aepX (CI789_05510).
- 3-Phosphonopyruvate => Phosphonoacetaldehyde. 3-Phosphonopyruvate <=> Phosphonoacetaldehyde + CO2 (R04053, EC 4.1.1.82). Catalysed by phosphonopyruvate decarboxylase: aepY (CI789_05495).
- Methylphosphonate => alpha-D-Ribose 1-methylphosphonate 5-triphosphate. ATP + Methylphosphonate <=> alpha-D-Ribose 1-methylphosphonate 5-triphosphate + Adenine (R10185, EC 2.7.8.37). Catalysed by alpha-D-ribose 1-methylphosphonate 5-triphosphate synthase subunit PhnL: phnL (CI789_04945); alpha-D-ribose 1-methylphosphonate 5-triphosphate synthase subunit PhnI: CI789_04930; alpha-D-ribose 1-methylphosphonate 5-triphosphate synthase subunit PhnH: phnH (CI789_04925); alpha-D-ribose 1-methylphosphonate 5-triphosphate synthase subunit PhnG: phnG (CI789_04920).
- alpha-D-Ribose 1-methylphosphonate 5-triphosphate => alpha-D-Ribose 1-methylphosphonate 5-phosphate. alpha-D-Ribose 1-methylphosphonate 5-triphosphate + H2O <=> alpha-D-Ribose 1-methylphosphonate 5-phosphate + Diphosphate (R10186, EC 3.6.1.63). Catalysed by alpha-D-ribose 1-methylphosphonate 5-triphosphate diphosphatase: CI789_04950.
- alpha-D-Ribose 1-methylphosphonate 5-phosphate => Methane + alpha-D-Ribose 1,2-cyclic phosphate 5-phosphate. alpha-D-Ribose 1-methylphosphonate 5-phosphate + S-Adenosyl-L-methionine + Reduced acceptor <=> alpha-D-Ribose 1,2-cyclic phosphate 5-phosphate + Methane + L-Methionine + 5'-Deoxyadenosine + Acceptor (R10204, EC 4.7.1.1). Catalysed by alpha-D-ribose 1-methylphosphonate 5-phosphate C-P lyase: CI789_04935.
- 2-Aminoethylphosphonate => Phosphonoacetaldehyde. 2-Aminoethylphosphonate + Pyruvate <=> Phosphonoacetaldehyde + L-Alanine (R04152, EC 2.6.1.37). Catalysed by 2-aminoethylphosphonate-pyruvate transaminase: CI789_05490.
